MapMan bin: Protein biosynthesis > ribosome biogenesis > large ribosomal subunit (LSU) > LSU proteome > component RPL28
Species: Trifolium pratense
Database: MapMan bin assignment (PLAZA 5.0)
Identifier: 17.1.2.1.29
Parent bin: Protein biosynthesis > ribosome biogenesis > large ribosomal subunit (LSU) > LSU proteome

Genes assigned to this bin (2):
- TPR.G6567
- TPR.G8748
